Organism: Oryza sativa ssp. japonica
Source: MapMan bin assignment (PLAZA 5.0)

Genes assigned to this bin (1):
- LOC4335201 (vacuolar protein-sorting-associated protein 33 homolog)

MapMan bin: Vesicle trafficking > post-Golgi trafficking > vesicle tethering > HOPS/CORVET tethering complexes > component VPS33
Identifier: 22.3.4.9.4
Parent bin: Vesicle trafficking > post-Golgi trafficking > vesicle tethering > HOPS/CORVET tethering complexes
